Glycerolipid metabolism in Oncorhynchus kisutch (part 3 of 3)

Class: Lipid metabolism. Proteins placed by automatic annotation (unreviewed entries).

Member: diacylglycerol kinase (ATP) (EC 2.7.1.107); alkylglycerol kinase (EC 2.7.1.93). Genes: DGKZ (A0A8C7K4P4)
  1,2-di-(9Z-octadecenoyl)-sn-glycerol + ATP = 1,2-di-(9Z-octadecenoyl)-sn-glycero-3-phosphate + ADP + H(+) [RHEA:40327]
  a 1,2-diacyl-sn-glycerol + ATP = a 1,2-diacyl-sn-glycero-3-phosphate + ADP + H(+) [RHEA:10272]
  1-octadecanoyl-2-(5Z,8Z,11Z,14Z-eicosatetraenoyl)-sn-glycerol + ATP = 1-octadecanoyl-2-(5Z,8Z,11Z,14Z-eicosatetraenoyl)-sn-glycero-3-phosphate + ADP + H(+) [RHEA:40323]
  1,2-didecanoyl-sn-glycerol + ATP = 1,2-didecanoyl-sn-glycero-3-phosphate + ADP + H(+) [RHEA:43428]
  a 1-O-alkyl-sn-glycerol + ATP = a 1-O-alkyl-sn-glycero-3-phosphate + ADP + H(+) [RHEA:16937]
  1-O-alkyl-2-acyl-sn-glycerol + ATP = 1-O-alkyl-2-acyl-sn-glycero-3-phosphate + ADP + H(+) [RHEA:44072]
  1-O-hexadecyl-sn-glycerol + ATP = 1-O-hexadecyl-sn-glycero-3-phosphate + ADP + H(+) [RHEA:41672]
  1-O-hexadecyl-2-acetyl-sn-glycerol + ATP = 1-O-hexadecyl-2-acetyl-sn-glycero-3-phosphate + ADP + H(+) [RHEA:41676]
  1-O-hexadecyl-2-(5Z,8Z,11Z,14Z-eicosatetraenoyl)-sn-glycerol + ATP = 1-O-hexadecyl-2-(5Z,8Z,11Z,14Z-eicosatetraenoyl)-sn-glycero-3-phosphate + ADP + H(+) [RHEA:40403]
  1-hexadecanoyl-2-(9Z-octadecenoyl)-sn-glycerol + ATP = 1-hexadecanoyl-2-(9Z-octadecenoyl)-sn-glycero-3-phosphate + ADP + H(+) [RHEA:43416]
  1-O-hexadecyl-2-(9Z-octadecenoyl)-sn-glycerol + ATP = 1-O-hexadecyl-2-(9Z-octadecenoyl)-sn-glycero-3-phosphate + ADP + H(+) [RHEA:40407]
  1-hexadecanoyl-2-(5Z,8Z,11Z,14Z-eicosatetraenoyl)-sn-glycerol + ATP = 1-hexadecanoyl-2-(5Z,8Z,11Z,14Z-eicosatetraenoyl)-sn-glycero-3-phosphate + ADP + H(+) [RHEA:40335]
  1,2-di-(5Z,8Z,11Z,14Z)-eicosatetraenoyl-sn-glycerol + ATP = 1,2-di-(5Z,8Z,11Z,14Z)-eicosatetraenoyl-sn-glycero-3-phosphate + ADP + H(+) [RHEA:40351]
  1-eicosanoyl-2-(5Z,8Z,11Z,14Z)-eicosatetraenoyl-sn-glycerol + ATP = 1-eicosanoyl-2-(5Z,8Z,11Z,14Z)-eicosatetraenoyl-sn-glycero-3-phosphate + ADP + H(+) [RHEA:40331]
  1-(9Z-octadecenoyl)-2-hexadecanoyl-sn-glycerol + ATP = 1-(9Z)-octadecenoyl-2-hexadecanoyl-sn-glycero-3-phosphate + ADP + H(+) [RHEA:43420]
  1-octadecanoyl-2-(9Z-octadecenoyl)-sn-glycerol + ATP = 1-octadecanoyl-2-(9Z-octadecenoyl)-sn-glycero-3-phosphate + ADP + H(+) [RHEA:43424]
  1,2-ditetradecanoyl-sn-glycerol + ATP = 1,2-ditetradecanoyl-sn-glycero-3-phosphate + ADP + H(+) [RHEA:43444]
  1-octadecanoyl-2-(4Z,7Z,10Z,13Z,16Z,19Z-docosahexaenoyl)-sn-glycerol + ATP = 1-octadecanoyl-2-(4Z,7Z,10Z,13Z,16Z,19Z-docosahexaenoyl)-sn-glycero-3-phosphate + ADP + H(+) [RHEA:40359]
Member: diacylglycerol kinase (ATP) (EC 2.7.1.107); alkylglycerol kinase (EC 2.7.1.93). Genes: DGKA (A0A8C7MTT8)
  1,2-di-(9Z-octadecenoyl)-sn-glycerol + ATP = 1,2-di-(9Z-octadecenoyl)-sn-glycero-3-phosphate + ADP + H(+) [RHEA:40327]
  a 1,2-diacyl-sn-glycerol + ATP = a 1,2-diacyl-sn-glycero-3-phosphate + ADP + H(+) [RHEA:10272]
  1-octadecanoyl-2-(5Z,8Z,11Z,14Z-eicosatetraenoyl)-sn-glycerol + ATP = 1-octadecanoyl-2-(5Z,8Z,11Z,14Z-eicosatetraenoyl)-sn-glycero-3-phosphate + ADP + H(+) [RHEA:40323]
  1,2-didecanoyl-sn-glycerol + ATP = 1,2-didecanoyl-sn-glycero-3-phosphate + ADP + H(+) [RHEA:43428]
  a 1-O-alkyl-sn-glycerol + ATP = a 1-O-alkyl-sn-glycero-3-phosphate + ADP + H(+) [RHEA:16937]
  1-O-alkyl-2-acyl-sn-glycerol + ATP = 1-O-alkyl-2-acyl-sn-glycero-3-phosphate + ADP + H(+) [RHEA:44072]
  1-O-hexadecyl-sn-glycerol + ATP = 1-O-hexadecyl-sn-glycero-3-phosphate + ADP + H(+) [RHEA:41672]
  1-O-hexadecyl-2-acetyl-sn-glycerol + ATP = 1-O-hexadecyl-2-acetyl-sn-glycero-3-phosphate + ADP + H(+) [RHEA:41676]
  1-O-hexadecyl-2-(5Z,8Z,11Z,14Z-eicosatetraenoyl)-sn-glycerol + ATP = 1-O-hexadecyl-2-(5Z,8Z,11Z,14Z-eicosatetraenoyl)-sn-glycero-3-phosphate + ADP + H(+) [RHEA:40403]
  1-hexadecanoyl-2-(9Z-octadecenoyl)-sn-glycerol + ATP = 1-hexadecanoyl-2-(9Z-octadecenoyl)-sn-glycero-3-phosphate + ADP + H(+) [RHEA:43416]
  1-O-hexadecyl-2-(9Z-octadecenoyl)-sn-glycerol + ATP = 1-O-hexadecyl-2-(9Z-octadecenoyl)-sn-glycero-3-phosphate + ADP + H(+) [RHEA:40407]
  1,2-dihexadecanoyl-sn-glycerol + ATP = 1,2-dihexadecanoyl-sn-glycero-3-phosphate + ADP + H(+) [RHEA:63324]
  2-(9Z-octadecenoyl)-glycerol + ATP = 2-(9Z-octadecenoyl)-sn-glycero-3-phosphate + ADP + H(+) [RHEA:63328]
Member: diacylglycerol kinase (ATP) (EC 2.7.1.107); alkylglycerol kinase (EC 2.7.1.93). Genes: DGKA (A0A8C7J031)
  1,2-di-(9Z-octadecenoyl)-sn-glycerol + ATP = 1,2-di-(9Z-octadecenoyl)-sn-glycero-3-phosphate + ADP + H(+) [RHEA:40327]
  a 1,2-diacyl-sn-glycerol + ATP = a 1,2-diacyl-sn-glycero-3-phosphate + ADP + H(+) [RHEA:10272]
  1-octadecanoyl-2-(5Z,8Z,11Z,14Z-eicosatetraenoyl)-sn-glycerol + ATP = 1-octadecanoyl-2-(5Z,8Z,11Z,14Z-eicosatetraenoyl)-sn-glycero-3-phosphate + ADP + H(+) [RHEA:40323]
  1,2-didecanoyl-sn-glycerol + ATP = 1,2-didecanoyl-sn-glycero-3-phosphate + ADP + H(+) [RHEA:43428]
  a 1-O-alkyl-sn-glycerol + ATP = a 1-O-alkyl-sn-glycero-3-phosphate + ADP + H(+) [RHEA:16937]
  1-O-alkyl-2-acyl-sn-glycerol + ATP = 1-O-alkyl-2-acyl-sn-glycero-3-phosphate + ADP + H(+) [RHEA:44072]
  1-O-hexadecyl-2-acetyl-sn-glycerol + ATP = 1-O-hexadecyl-2-acetyl-sn-glycero-3-phosphate + ADP + H(+) [RHEA:41676]
  1-O-hexadecyl-sn-glycerol + ATP = 1-O-hexadecyl-sn-glycero-3-phosphate + ADP + H(+) [RHEA:41672]
  1-O-hexadecyl-2-(5Z,8Z,11Z,14Z-eicosatetraenoyl)-sn-glycerol + ATP = 1-O-hexadecyl-2-(5Z,8Z,11Z,14Z-eicosatetraenoyl)-sn-glycero-3-phosphate + ADP + H(+) [RHEA:40403]
  1-hexadecanoyl-2-(9Z-octadecenoyl)-sn-glycerol + ATP = 1-hexadecanoyl-2-(9Z-octadecenoyl)-sn-glycero-3-phosphate + ADP + H(+) [RHEA:43416]
  1-O-hexadecyl-2-(9Z-octadecenoyl)-sn-glycerol + ATP = 1-O-hexadecyl-2-(9Z-octadecenoyl)-sn-glycero-3-phosphate + ADP + H(+) [RHEA:40407]
  1,2-dihexadecanoyl-sn-glycerol + ATP = 1,2-dihexadecanoyl-sn-glycero-3-phosphate + ADP + H(+) [RHEA:63324]
  2-(9Z-octadecenoyl)-glycerol + ATP = 2-(9Z-octadecenoyl)-sn-glycero-3-phosphate + ADP + H(+) [RHEA:63328]
Member: diacylglycerol kinase (ATP) (EC 2.7.1.107); alkylglycerol kinase (EC 2.7.1.93). Genes: DGKZ (A0A8C7H1E9)
  1,2-di-(9Z-octadecenoyl)-sn-glycerol + ATP = 1,2-di-(9Z-octadecenoyl)-sn-glycero-3-phosphate + ADP + H(+) [RHEA:40327]
  a 1,2-diacyl-sn-glycerol + ATP = a 1,2-diacyl-sn-glycero-3-phosphate + ADP + H(+) [RHEA:10272]
  1-octadecanoyl-2-(5Z,8Z,11Z,14Z-eicosatetraenoyl)-sn-glycerol + ATP = 1-octadecanoyl-2-(5Z,8Z,11Z,14Z-eicosatetraenoyl)-sn-glycero-3-phosphate + ADP + H(+) [RHEA:40323]
  1,2-didecanoyl-sn-glycerol + ATP = 1,2-didecanoyl-sn-glycero-3-phosphate + ADP + H(+) [RHEA:43428]
  1-O-hexadecyl-sn-glycerol + ATP = 1-O-hexadecyl-sn-glycero-3-phosphate + ADP + H(+) [RHEA:41672]
  1-O-hexadecyl-2-acetyl-sn-glycerol + ATP = 1-O-hexadecyl-2-acetyl-sn-glycero-3-phosphate + ADP + H(+) [RHEA:41676]
  a 1-O-alkyl-sn-glycerol + ATP = a 1-O-alkyl-sn-glycero-3-phosphate + ADP + H(+) [RHEA:16937]
  1-O-alkyl-2-acyl-sn-glycerol + ATP = 1-O-alkyl-2-acyl-sn-glycero-3-phosphate + ADP + H(+) [RHEA:44072]
  1-O-hexadecyl-2-(5Z,8Z,11Z,14Z-eicosatetraenoyl)-sn-glycerol + ATP = 1-O-hexadecyl-2-(5Z,8Z,11Z,14Z-eicosatetraenoyl)-sn-glycero-3-phosphate + ADP + H(+) [RHEA:40403]
  1-hexadecanoyl-2-(9Z-octadecenoyl)-sn-glycerol + ATP = 1-hexadecanoyl-2-(9Z-octadecenoyl)-sn-glycero-3-phosphate + ADP + H(+) [RHEA:43416]
  1-O-hexadecyl-2-(9Z-octadecenoyl)-sn-glycerol + ATP = 1-O-hexadecyl-2-(9Z-octadecenoyl)-sn-glycero-3-phosphate + ADP + H(+) [RHEA:40407]
  1-hexadecanoyl-2-(5Z,8Z,11Z,14Z-eicosatetraenoyl)-sn-glycerol + ATP = 1-hexadecanoyl-2-(5Z,8Z,11Z,14Z-eicosatetraenoyl)-sn-glycero-3-phosphate + ADP + H(+) [RHEA:40335]
  1,2-di-(5Z,8Z,11Z,14Z)-eicosatetraenoyl-sn-glycerol + ATP = 1,2-di-(5Z,8Z,11Z,14Z)-eicosatetraenoyl-sn-glycero-3-phosphate + ADP + H(+) [RHEA:40351]
  1-eicosanoyl-2-(5Z,8Z,11Z,14Z)-eicosatetraenoyl-sn-glycerol + ATP = 1-eicosanoyl-2-(5Z,8Z,11Z,14Z)-eicosatetraenoyl-sn-glycero-3-phosphate + ADP + H(+) [RHEA:40331]
  1-octadecanoyl-2-(9Z-octadecenoyl)-sn-glycerol + ATP = 1-octadecanoyl-2-(9Z-octadecenoyl)-sn-glycero-3-phosphate + ADP + H(+) [RHEA:43424]
  1-octadecanoyl-2-(4Z,7Z,10Z,13Z,16Z,19Z-docosahexaenoyl)-sn-glycerol + ATP = 1-octadecanoyl-2-(4Z,7Z,10Z,13Z,16Z,19Z-docosahexaenoyl)-sn-glycero-3-phosphate + ADP + H(+) [RHEA:40359]
  1-(9Z-octadecenoyl)-2-hexadecanoyl-sn-glycerol + ATP = 1-(9Z)-octadecenoyl-2-hexadecanoyl-sn-glycero-3-phosphate + ADP + H(+) [RHEA:43420]
  1,2-ditetradecanoyl-sn-glycerol + ATP = 1,2-ditetradecanoyl-sn-glycero-3-phosphate + ADP + H(+) [RHEA:43444]
Member: diacylglycerol kinase (ATP) (EC 2.7.1.107); alkylglycerol kinase (EC 2.7.1.93). Genes: DGKZ (A0A8C7K7L1)
  1,2-di-(9Z-octadecenoyl)-sn-glycerol + ATP = 1,2-di-(9Z-octadecenoyl)-sn-glycero-3-phosphate + ADP + H(+) [RHEA:40327]
  a 1,2-diacyl-sn-glycerol + ATP = a 1,2-diacyl-sn-glycero-3-phosphate + ADP + H(+) [RHEA:10272]
  1-octadecanoyl-2-(5Z,8Z,11Z,14Z-eicosatetraenoyl)-sn-glycerol + ATP = 1-octadecanoyl-2-(5Z,8Z,11Z,14Z-eicosatetraenoyl)-sn-glycero-3-phosphate + ADP + H(+) [RHEA:40323]
  1,2-didecanoyl-sn-glycerol + ATP = 1,2-didecanoyl-sn-glycero-3-phosphate + ADP + H(+) [RHEA:43428]
  1-O-hexadecyl-sn-glycerol + ATP = 1-O-hexadecyl-sn-glycero-3-phosphate + ADP + H(+) [RHEA:41672]
  1-O-hexadecyl-2-acetyl-sn-glycerol + ATP = 1-O-hexadecyl-2-acetyl-sn-glycero-3-phosphate + ADP + H(+) [RHEA:41676]
  a 1-O-alkyl-sn-glycerol + ATP = a 1-O-alkyl-sn-glycero-3-phosphate + ADP + H(+) [RHEA:16937]
  1-O-alkyl-2-acyl-sn-glycerol + ATP = 1-O-alkyl-2-acyl-sn-glycero-3-phosphate + ADP + H(+) [RHEA:44072]
  1-O-hexadecyl-2-(9Z-octadecenoyl)-sn-glycerol + ATP = 1-O-hexadecyl-2-(9Z-octadecenoyl)-sn-glycero-3-phosphate + ADP + H(+) [RHEA:40407]
  1-O-hexadecyl-2-(5Z,8Z,11Z,14Z-eicosatetraenoyl)-sn-glycerol + ATP = 1-O-hexadecyl-2-(5Z,8Z,11Z,14Z-eicosatetraenoyl)-sn-glycero-3-phosphate + ADP + H(+) [RHEA:40403]
  1-hexadecanoyl-2-(9Z-octadecenoyl)-sn-glycerol + ATP = 1-hexadecanoyl-2-(9Z-octadecenoyl)-sn-glycero-3-phosphate + ADP + H(+) [RHEA:43416]
  1,2-di-(5Z,8Z,11Z,14Z)-eicosatetraenoyl-sn-glycerol + ATP = 1,2-di-(5Z,8Z,11Z,14Z)-eicosatetraenoyl-sn-glycero-3-phosphate + ADP + H(+) [RHEA:40351]
  1-eicosanoyl-2-(5Z,8Z,11Z,14Z)-eicosatetraenoyl-sn-glycerol + ATP = 1-eicosanoyl-2-(5Z,8Z,11Z,14Z)-eicosatetraenoyl-sn-glycero-3-phosphate + ADP + H(+) [RHEA:40331]
  1-hexadecanoyl-2-(5Z,8Z,11Z,14Z-eicosatetraenoyl)-sn-glycerol + ATP = 1-hexadecanoyl-2-(5Z,8Z,11Z,14Z-eicosatetraenoyl)-sn-glycero-3-phosphate + ADP + H(+) [RHEA:40335]
  1-(9Z-octadecenoyl)-2-hexadecanoyl-sn-glycerol + ATP = 1-(9Z)-octadecenoyl-2-hexadecanoyl-sn-glycero-3-phosphate + ADP + H(+) [RHEA:43420]
  1,2-ditetradecanoyl-sn-glycerol + ATP = 1,2-ditetradecanoyl-sn-glycero-3-phosphate + ADP + H(+) [RHEA:43444]
  1-octadecanoyl-2-(9Z-octadecenoyl)-sn-glycerol + ATP = 1-octadecanoyl-2-(9Z-octadecenoyl)-sn-glycero-3-phosphate + ADP + H(+) [RHEA:43424]
  1-octadecanoyl-2-(4Z,7Z,10Z,13Z,16Z,19Z-docosahexaenoyl)-sn-glycerol + ATP = 1-octadecanoyl-2-(4Z,7Z,10Z,13Z,16Z,19Z-docosahexaenoyl)-sn-glycero-3-phosphate + ADP + H(+) [RHEA:40359]
Member: diacylglycerol kinase (ATP) (EC 2.7.1.107); alkylglycerol kinase (EC 2.7.1.93). Genes: DGKZ (A0A8C7DGU1)
  1,2-di-(9Z-octadecenoyl)-sn-glycerol + ATP = 1,2-di-(9Z-octadecenoyl)-sn-glycero-3-phosphate + ADP + H(+) [RHEA:40327]
  a 1,2-diacyl-sn-glycerol + ATP = a 1,2-diacyl-sn-glycero-3-phosphate + ADP + H(+) [RHEA:10272]
  1-octadecanoyl-2-(5Z,8Z,11Z,14Z-eicosatetraenoyl)-sn-glycerol + ATP = 1-octadecanoyl-2-(5Z,8Z,11Z,14Z-eicosatetraenoyl)-sn-glycero-3-phosphate + ADP + H(+) [RHEA:40323]
  1,2-didecanoyl-sn-glycerol + ATP = 1,2-didecanoyl-sn-glycero-3-phosphate + ADP + H(+) [RHEA:43428]
  1-O-hexadecyl-sn-glycerol + ATP = 1-O-hexadecyl-sn-glycero-3-phosphate + ADP + H(+) [RHEA:41672]
  1-O-hexadecyl-2-acetyl-sn-glycerol + ATP = 1-O-hexadecyl-2-acetyl-sn-glycero-3-phosphate + ADP + H(+) [RHEA:41676]
  1-O-alkyl-2-acyl-sn-glycerol + ATP = 1-O-alkyl-2-acyl-sn-glycero-3-phosphate + ADP + H(+) [RHEA:44072]
  a 1-O-alkyl-sn-glycerol + ATP = a 1-O-alkyl-sn-glycero-3-phosphate + ADP + H(+) [RHEA:16937]
  1-O-hexadecyl-2-(9Z-octadecenoyl)-sn-glycerol + ATP = 1-O-hexadecyl-2-(9Z-octadecenoyl)-sn-glycero-3-phosphate + ADP + H(+) [RHEA:40407]
  1-O-hexadecyl-2-(5Z,8Z,11Z,14Z-eicosatetraenoyl)-sn-glycerol + ATP = 1-O-hexadecyl-2-(5Z,8Z,11Z,14Z-eicosatetraenoyl)-sn-glycero-3-phosphate + ADP + H(+) [RHEA:40403]
  1-hexadecanoyl-2-(9Z-octadecenoyl)-sn-glycerol + ATP = 1-hexadecanoyl-2-(9Z-octadecenoyl)-sn-glycero-3-phosphate + ADP + H(+) [RHEA:43416]
  1,2-di-(5Z,8Z,11Z,14Z)-eicosatetraenoyl-sn-glycerol + ATP = 1,2-di-(5Z,8Z,11Z,14Z)-eicosatetraenoyl-sn-glycero-3-phosphate + ADP + H(+) [RHEA:40351]
  1-eicosanoyl-2-(5Z,8Z,11Z,14Z)-eicosatetraenoyl-sn-glycerol + ATP = 1-eicosanoyl-2-(5Z,8Z,11Z,14Z)-eicosatetraenoyl-sn-glycero-3-phosphate + ADP + H(+) [RHEA:40331]
  1-hexadecanoyl-2-(5Z,8Z,11Z,14Z-eicosatetraenoyl)-sn-glycerol + ATP = 1-hexadecanoyl-2-(5Z,8Z,11Z,14Z-eicosatetraenoyl)-sn-glycero-3-phosphate + ADP + H(+) [RHEA:40335]
  1-(9Z-octadecenoyl)-2-hexadecanoyl-sn-glycerol + ATP = 1-(9Z)-octadecenoyl-2-hexadecanoyl-sn-glycero-3-phosphate + ADP + H(+) [RHEA:43420]
  1-octadecanoyl-2-(9Z-octadecenoyl)-sn-glycerol + ATP = 1-octadecanoyl-2-(9Z-octadecenoyl)-sn-glycero-3-phosphate + ADP + H(+) [RHEA:43424]
  1-octadecanoyl-2-(4Z,7Z,10Z,13Z,16Z,19Z-docosahexaenoyl)-sn-glycerol + ATP = 1-octadecanoyl-2-(4Z,7Z,10Z,13Z,16Z,19Z-docosahexaenoyl)-sn-glycero-3-phosphate + ADP + H(+) [RHEA:40359]
  1,2-ditetradecanoyl-sn-glycerol + ATP = 1,2-ditetradecanoyl-sn-glycero-3-phosphate + ADP + H(+) [RHEA:43444]
Member: diacylglycerol kinase (ATP) (EC 2.7.1.107); alkylglycerol kinase (EC 2.7.1.93). Genes: DGKA (A0A8C7IZ37)
  1,2-di-(9Z-octadecenoyl)-sn-glycerol + ATP = 1,2-di-(9Z-octadecenoyl)-sn-glycero-3-phosphate + ADP + H(+) [RHEA:40327]
  a 1,2-diacyl-sn-glycerol + ATP = a 1,2-diacyl-sn-glycero-3-phosphate + ADP + H(+) [RHEA:10272]
  1-octadecanoyl-2-(5Z,8Z,11Z,14Z-eicosatetraenoyl)-sn-glycerol + ATP = 1-octadecanoyl-2-(5Z,8Z,11Z,14Z-eicosatetraenoyl)-sn-glycero-3-phosphate + ADP + H(+) [RHEA:40323]
  1,2-didecanoyl-sn-glycerol + ATP = 1,2-didecanoyl-sn-glycero-3-phosphate + ADP + H(+) [RHEA:43428]
  1-O-hexadecyl-sn-glycerol + ATP = 1-O-hexadecyl-sn-glycero-3-phosphate + ADP + H(+) [RHEA:41672]
  1-O-hexadecyl-2-acetyl-sn-glycerol + ATP = 1-O-hexadecyl-2-acetyl-sn-glycero-3-phosphate + ADP + H(+) [RHEA:41676]
  1-O-alkyl-2-acyl-sn-glycerol + ATP = 1-O-alkyl-2-acyl-sn-glycero-3-phosphate + ADP + H(+) [RHEA:44072]
  a 1-O-alkyl-sn-glycerol + ATP = a 1-O-alkyl-sn-glycero-3-phosphate + ADP + H(+) [RHEA:16937]
  1-O-hexadecyl-2-(9Z-octadecenoyl)-sn-glycerol + ATP = 1-O-hexadecyl-2-(9Z-octadecenoyl)-sn-glycero-3-phosphate + ADP + H(+) [RHEA:40407]
  1-O-hexadecyl-2-(5Z,8Z,11Z,14Z-eicosatetraenoyl)-sn-glycerol + ATP = 1-O-hexadecyl-2-(5Z,8Z,11Z,14Z-eicosatetraenoyl)-sn-glycero-3-phosphate + ADP + H(+) [RHEA:40403]
  1-hexadecanoyl-2-(9Z-octadecenoyl)-sn-glycerol + ATP = 1-hexadecanoyl-2-(9Z-octadecenoyl)-sn-glycero-3-phosphate + ADP + H(+) [RHEA:43416]
  2-(9Z-octadecenoyl)-glycerol + ATP = 2-(9Z-octadecenoyl)-sn-glycero-3-phosphate + ADP + H(+) [RHEA:63328]
  1,2-dihexadecanoyl-sn-glycerol + ATP = 1,2-dihexadecanoyl-sn-glycero-3-phosphate + ADP + H(+) [RHEA:63324]
Member: diacylglycerol kinase (ATP) (EC 2.7.1.107); alkylglycerol kinase (EC 2.7.1.93). Genes: DGKZ (A0A8C7DWS0)
  1,2-di-(9Z-octadecenoyl)-sn-glycerol + ATP = 1,2-di-(9Z-octadecenoyl)-sn-glycero-3-phosphate + ADP + H(+) [RHEA:40327]
  a 1,2-diacyl-sn-glycerol + ATP = a 1,2-diacyl-sn-glycero-3-phosphate + ADP + H(+) [RHEA:10272]
  1-octadecanoyl-2-(5Z,8Z,11Z,14Z-eicosatetraenoyl)-sn-glycerol + ATP = 1-octadecanoyl-2-(5Z,8Z,11Z,14Z-eicosatetraenoyl)-sn-glycero-3-phosphate + ADP + H(+) [RHEA:40323]
  1,2-didecanoyl-sn-glycerol + ATP = 1,2-didecanoyl-sn-glycero-3-phosphate + ADP + H(+) [RHEA:43428]
  1-O-hexadecyl-2-acetyl-sn-glycerol + ATP = 1-O-hexadecyl-2-acetyl-sn-glycero-3-phosphate + ADP + H(+) [RHEA:41676]
  1-O-alkyl-2-acyl-sn-glycerol + ATP = 1-O-alkyl-2-acyl-sn-glycero-3-phosphate + ADP + H(+) [RHEA:44072]
  1-O-hexadecyl-sn-glycerol + ATP = 1-O-hexadecyl-sn-glycero-3-phosphate + ADP + H(+) [RHEA:41672]
  a 1-O-alkyl-sn-glycerol + ATP = a 1-O-alkyl-sn-glycero-3-phosphate + ADP + H(+) [RHEA:16937]
  1-O-hexadecyl-2-(5Z,8Z,11Z,14Z-eicosatetraenoyl)-sn-glycerol + ATP = 1-O-hexadecyl-2-(5Z,8Z,11Z,14Z-eicosatetraenoyl)-sn-glycero-3-phosphate + ADP + H(+) [RHEA:40403]
  1-hexadecanoyl-2-(9Z-octadecenoyl)-sn-glycerol + ATP = 1-hexadecanoyl-2-(9Z-octadecenoyl)-sn-glycero-3-phosphate + ADP + H(+) [RHEA:43416]
  1-O-hexadecyl-2-(9Z-octadecenoyl)-sn-glycerol + ATP = 1-O-hexadecyl-2-(9Z-octadecenoyl)-sn-glycero-3-phosphate + ADP + H(+) [RHEA:40407]
  1-eicosanoyl-2-(5Z,8Z,11Z,14Z)-eicosatetraenoyl-sn-glycerol + ATP = 1-eicosanoyl-2-(5Z,8Z,11Z,14Z)-eicosatetraenoyl-sn-glycero-3-phosphate + ADP + H(+) [RHEA:40331]
  1-hexadecanoyl-2-(5Z,8Z,11Z,14Z-eicosatetraenoyl)-sn-glycerol + ATP = 1-hexadecanoyl-2-(5Z,8Z,11Z,14Z-eicosatetraenoyl)-sn-glycero-3-phosphate + ADP + H(+) [RHEA:40335]
  1,2-di-(5Z,8Z,11Z,14Z)-eicosatetraenoyl-sn-glycerol + ATP = 1,2-di-(5Z,8Z,11Z,14Z)-eicosatetraenoyl-sn-glycero-3-phosphate + ADP + H(+) [RHEA:40351]
  1-octadecanoyl-2-(4Z,7Z,10Z,13Z,16Z,19Z-docosahexaenoyl)-sn-glycerol + ATP = 1-octadecanoyl-2-(4Z,7Z,10Z,13Z,16Z,19Z-docosahexaenoyl)-sn-glycero-3-phosphate + ADP + H(+) [RHEA:40359]
  1,2-ditetradecanoyl-sn-glycerol + ATP = 1,2-ditetradecanoyl-sn-glycero-3-phosphate + ADP + H(+) [RHEA:43444]
  1-octadecanoyl-2-(9Z-octadecenoyl)-sn-glycerol + ATP = 1-octadecanoyl-2-(9Z-octadecenoyl)-sn-glycero-3-phosphate + ADP + H(+) [RHEA:43424]
  1-(9Z-octadecenoyl)-2-hexadecanoyl-sn-glycerol + ATP = 1-(9Z)-octadecenoyl-2-hexadecanoyl-sn-glycero-3-phosphate + ADP + H(+) [RHEA:43420]
Member: diacylglycerol kinase (ATP) (EC 2.7.1.107); alkylglycerol kinase (EC 2.7.1.93). Genes: DGKA (A0A8C7FV22)
  1,2-di-(9Z-octadecenoyl)-sn-glycerol + ATP = 1,2-di-(9Z-octadecenoyl)-sn-glycero-3-phosphate + ADP + H(+) [RHEA:40327]
  a 1,2-diacyl-sn-glycerol + ATP = a 1,2-diacyl-sn-glycero-3-phosphate + ADP + H(+) [RHEA:10272]
  1-octadecanoyl-2-(5Z,8Z,11Z,14Z-eicosatetraenoyl)-sn-glycerol + ATP = 1-octadecanoyl-2-(5Z,8Z,11Z,14Z-eicosatetraenoyl)-sn-glycero-3-phosphate + ADP + H(+) [RHEA:40323]
  1,2-didecanoyl-sn-glycerol + ATP = 1,2-didecanoyl-sn-glycero-3-phosphate + ADP + H(+) [RHEA:43428]
  1-O-alkyl-2-acyl-sn-glycerol + ATP = 1-O-alkyl-2-acyl-sn-glycero-3-phosphate + ADP + H(+) [RHEA:44072]
  a 1-O-alkyl-sn-glycerol + ATP = a 1-O-alkyl-sn-glycero-3-phosphate + ADP + H(+) [RHEA:16937]
  1-O-hexadecyl-sn-glycerol + ATP = 1-O-hexadecyl-sn-glycero-3-phosphate + ADP + H(+) [RHEA:41672]
  1-O-hexadecyl-2-acetyl-sn-glycerol + ATP = 1-O-hexadecyl-2-acetyl-sn-glycero-3-phosphate + ADP + H(+) [RHEA:41676]
  1-O-hexadecyl-2-(5Z,8Z,11Z,14Z-eicosatetraenoyl)-sn-glycerol + ATP = 1-O-hexadecyl-2-(5Z,8Z,11Z,14Z-eicosatetraenoyl)-sn-glycero-3-phosphate + ADP + H(+) [RHEA:40403]
  1-hexadecanoyl-2-(9Z-octadecenoyl)-sn-glycerol + ATP = 1-hexadecanoyl-2-(9Z-octadecenoyl)-sn-glycero-3-phosphate + ADP + H(+) [RHEA:43416]
  1-O-hexadecyl-2-(9Z-octadecenoyl)-sn-glycerol + ATP = 1-O-hexadecyl-2-(9Z-octadecenoyl)-sn-glycero-3-phosphate + ADP + H(+) [RHEA:40407]
  1,2-dihexadecanoyl-sn-glycerol + ATP = 1,2-dihexadecanoyl-sn-glycero-3-phosphate + ADP + H(+) [RHEA:63324]
  2-(9Z-octadecenoyl)-glycerol + ATP = 2-(9Z-octadecenoyl)-sn-glycero-3-phosphate + ADP + H(+) [RHEA:63328]
Member: diacylglycerol kinase (ATP) (EC 2.7.1.107); alkylglycerol kinase (EC 2.7.1.93). Genes: DGKZ (A0A8C7K4S4)
  1,2-di-(9Z-octadecenoyl)-sn-glycerol + ATP = 1,2-di-(9Z-octadecenoyl)-sn-glycero-3-phosphate + ADP + H(+) [RHEA:40327]
  a 1,2-diacyl-sn-glycerol + ATP = a 1,2-diacyl-sn-glycero-3-phosphate + ADP + H(+) [RHEA:10272]
  1-octadecanoyl-2-(5Z,8Z,11Z,14Z-eicosatetraenoyl)-sn-glycerol + ATP = 1-octadecanoyl-2-(5Z,8Z,11Z,14Z-eicosatetraenoyl)-sn-glycero-3-phosphate + ADP + H(+) [RHEA:40323]
  1,2-didecanoyl-sn-glycerol + ATP = 1,2-didecanoyl-sn-glycero-3-phosphate + ADP + H(+) [RHEA:43428]
  1-O-alkyl-2-acyl-sn-glycerol + ATP = 1-O-alkyl-2-acyl-sn-glycero-3-phosphate + ADP + H(+) [RHEA:44072]
  1-O-hexadecyl-2-acetyl-sn-glycerol + ATP = 1-O-hexadecyl-2-acetyl-sn-glycero-3-phosphate + ADP + H(+) [RHEA:41676]
  1-O-hexadecyl-sn-glycerol + ATP = 1-O-hexadecyl-sn-glycero-3-phosphate + ADP + H(+) [RHEA:41672]
  a 1-O-alkyl-sn-glycerol + ATP = a 1-O-alkyl-sn-glycero-3-phosphate + ADP + H(+) [RHEA:16937]
  1-O-hexadecyl-2-(5Z,8Z,11Z,14Z-eicosatetraenoyl)-sn-glycerol + ATP = 1-O-hexadecyl-2-(5Z,8Z,11Z,14Z-eicosatetraenoyl)-sn-glycero-3-phosphate + ADP + H(+) [RHEA:40403]
  1-hexadecanoyl-2-(9Z-octadecenoyl)-sn-glycerol + ATP = 1-hexadecanoyl-2-(9Z-octadecenoyl)-sn-glycero-3-phosphate + ADP + H(+) [RHEA:43416]
  1-O-hexadecyl-2-(9Z-octadecenoyl)-sn-glycerol + ATP = 1-O-hexadecyl-2-(9Z-octadecenoyl)-sn-glycero-3-phosphate + ADP + H(+) [RHEA:40407]
  1,2-di-(5Z,8Z,11Z,14Z)-eicosatetraenoyl-sn-glycerol + ATP = 1,2-di-(5Z,8Z,11Z,14Z)-eicosatetraenoyl-sn-glycero-3-phosphate + ADP + H(+) [RHEA:40351]
  1-eicosanoyl-2-(5Z,8Z,11Z,14Z)-eicosatetraenoyl-sn-glycerol + ATP = 1-eicosanoyl-2-(5Z,8Z,11Z,14Z)-eicosatetraenoyl-sn-glycero-3-phosphate + ADP + H(+) [RHEA:40331]
  1-hexadecanoyl-2-(5Z,8Z,11Z,14Z-eicosatetraenoyl)-sn-glycerol + ATP = 1-hexadecanoyl-2-(5Z,8Z,11Z,14Z-eicosatetraenoyl)-sn-glycero-3-phosphate + ADP + H(+) [RHEA:40335]
  1-octadecanoyl-2-(4Z,7Z,10Z,13Z,16Z,19Z-docosahexaenoyl)-sn-glycerol + ATP = 1-octadecanoyl-2-(4Z,7Z,10Z,13Z,16Z,19Z-docosahexaenoyl)-sn-glycero-3-phosphate + ADP + H(+) [RHEA:40359]
  1-octadecanoyl-2-(9Z-octadecenoyl)-sn-glycerol + ATP = 1-octadecanoyl-2-(9Z-octadecenoyl)-sn-glycero-3-phosphate + ADP + H(+) [RHEA:43424]
  1-(9Z-octadecenoyl)-2-hexadecanoyl-sn-glycerol + ATP = 1-(9Z)-octadecenoyl-2-hexadecanoyl-sn-glycero-3-phosphate + ADP + H(+) [RHEA:43420]
  1,2-ditetradecanoyl-sn-glycerol + ATP = 1,2-ditetradecanoyl-sn-glycero-3-phosphate + ADP + H(+) [RHEA:43444]
Member: diacylglycerol kinase (ATP) (EC 2.7.1.107); alkylglycerol kinase (EC 2.7.1.93). Genes: DGKA (A0A8C7MUD2)
  1,2-di-(9Z-octadecenoyl)-sn-glycerol + ATP = 1,2-di-(9Z-octadecenoyl)-sn-glycero-3-phosphate + ADP + H(+) [RHEA:40327]
  a 1,2-diacyl-sn-glycerol + ATP = a 1,2-diacyl-sn-glycero-3-phosphate + ADP + H(+) [RHEA:10272]
  1-octadecanoyl-2-(5Z,8Z,11Z,14Z-eicosatetraenoyl)-sn-glycerol + ATP = 1-octadecanoyl-2-(5Z,8Z,11Z,14Z-eicosatetraenoyl)-sn-glycero-3-phosphate + ADP + H(+) [RHEA:40323]
  1,2-didecanoyl-sn-glycerol + ATP = 1,2-didecanoyl-sn-glycero-3-phosphate + ADP + H(+) [RHEA:43428]
  1-O-alkyl-2-acyl-sn-glycerol + ATP = 1-O-alkyl-2-acyl-sn-glycero-3-phosphate + ADP + H(+) [RHEA:44072]
  1-O-hexadecyl-2-acetyl-sn-glycerol + ATP = 1-O-hexadecyl-2-acetyl-sn-glycero-3-phosphate + ADP + H(+) [RHEA:41676]
  1-O-hexadecyl-sn-glycerol + ATP = 1-O-hexadecyl-sn-glycero-3-phosphate + ADP + H(+) [RHEA:41672]
  a 1-O-alkyl-sn-glycerol + ATP = a 1-O-alkyl-sn-glycero-3-phosphate + ADP + H(+) [RHEA:16937]
  1-O-hexadecyl-2-(5Z,8Z,11Z,14Z-eicosatetraenoyl)-sn-glycerol + ATP = 1-O-hexadecyl-2-(5Z,8Z,11Z,14Z-eicosatetraenoyl)-sn-glycero-3-phosphate + ADP + H(+) [RHEA:40403]
  1-hexadecanoyl-2-(9Z-octadecenoyl)-sn-glycerol + ATP = 1-hexadecanoyl-2-(9Z-octadecenoyl)-sn-glycero-3-phosphate + ADP + H(+) [RHEA:43416]
  1-O-hexadecyl-2-(9Z-octadecenoyl)-sn-glycerol + ATP = 1-O-hexadecyl-2-(9Z-octadecenoyl)-sn-glycero-3-phosphate + ADP + H(+) [RHEA:40407]
  2-(9Z-octadecenoyl)-glycerol + ATP = 2-(9Z-octadecenoyl)-sn-glycero-3-phosphate + ADP + H(+) [RHEA:63328]
  1,2-dihexadecanoyl-sn-glycerol + ATP = 1,2-dihexadecanoyl-sn-glycero-3-phosphate + ADP + H(+) [RHEA:63324]
Member: diacylglycerol kinase (ATP) (EC 2.7.1.107). Genes: DGKE (A0A8C7H1D9)
  1,2-di-(9Z-octadecenoyl)-sn-glycerol + ATP = 1,2-di-(9Z-octadecenoyl)-sn-glycero-3-phosphate + ADP + H(+) [RHEA:40327]
  a 1,2-diacyl-sn-glycerol + ATP = a 1,2-diacyl-sn-glycero-3-phosphate + ADP + H(+) [RHEA:10272]
  1-octadecanoyl-2-(9Z,12Z)-octadecadienoyl-sn-glycerol + ATP = 1-octadecanoyl-2-(9Z,12Z-octadecadienoyl)-sn-glycero-3-phosphate + ADP + H(+) [RHEA:40339]
  1,2-di-(5Z,8Z,11Z,14Z)-eicosatetraenoyl-sn-glycerol + ATP = 1,2-di-(5Z,8Z,11Z,14Z)-eicosatetraenoyl-sn-glycero-3-phosphate + ADP + H(+) [RHEA:40351]
  1-hexadecanoyl-2-(5Z,8Z,11Z,14Z-eicosatetraenoyl)-sn-glycerol + ATP = 1-hexadecanoyl-2-(5Z,8Z,11Z,14Z-eicosatetraenoyl)-sn-glycero-3-phosphate + ADP + H(+) [RHEA:40335]
  1-eicosanoyl-2-(5Z,8Z,11Z,14Z)-eicosatetraenoyl-sn-glycerol + ATP = 1-eicosanoyl-2-(5Z,8Z,11Z,14Z)-eicosatetraenoyl-sn-glycero-3-phosphate + ADP + H(+) [RHEA:40331]
  1,2-di-(9Z,12Z-octadecadienoyl)-sn-glycerol + ATP = 1,2-di-(9Z,12Z-octadecadienoyl)-sn-glycero-3-phosphate + ADP + H(+) [RHEA:40355]
Member: diacylglycerol O-acyltransferase (EC 2.3.1.20); retinol O-fatty-acyltransferase (EC 2.3.1.76). Genes: DGAT1 (A0A8C7M9P0)
  1-O-(9Z-octadecenyl)-glycerol + (9Z)-octadecenoyl-CoA = 1-O-(9Z-octadecyl)-3-(9Z-octadecenoyl)-glycerol + CoA [RHEA:55340]
  1,2-di-(9Z-octadecenoyl)-sn-glycerol + (9Z)-octadecenoyl-CoA = 1,2,3-tri-(9Z-octadecenoyl)-glycerol + CoA [RHEA:38219]
  2-(9Z-octadecenoyl)-glycerol + (9Z)-octadecenoyl-CoA = 1,2-di-(9Z-octadecenoyl)-sn-glycerol + CoA [RHEA:37911]
  1-(9Z-octadecenoyl)-glycerol + (9Z)-octadecenoyl-CoA = 1,2-di-(9Z-octadecenoyl)-glycerol + CoA [RHEA:37915]
  hexadecane-1,2-diol + 2 hexadecanoyl-CoA = 1,2-O,O-dihexadecanoyl-1,2-hexadecanediol + 2 CoA [RHEA:38211]
  13-cis-retinol + hexadecanoyl-CoA = 13-cis-retinyl hexadecanoate + CoA [RHEA:55296]
  hexadecan-1-ol + hexadecanoyl-CoA = hexadecyl hexadecanoate + CoA [RHEA:38167]
  hexadecane-1,2-diol + hexadecanoyl-CoA = 2-hydroxyhexadecyl hexadecanoate + CoA [RHEA:38171]
  2-(9Z-octadecenoyl)-glycerol + hexadecanoyl-CoA = 1-hexadecanoyl-2-(9Z-octadecenoyl)-sn-glycerol + CoA [RHEA:38071]
  an acyl-CoA + a 1,2-diacyl-sn-glycerol = a triacyl-sn-glycerol + CoA [RHEA:10868]
  1,3-di-(9Z-octadecenoyl)-glycerol + (9Z)-octadecenoyl-CoA = 1,2,3-tri-(9Z-octadecenoyl)-glycerol + CoA [RHEA:38435]
  2,3-di-(9Z)-octadecenoyl-sn-glycerol + (9Z)-octadecenoyl-CoA = 1,2,3-tri-(9Z-octadecenoyl)-glycerol + CoA [RHEA:38439]
  1-octadecanoyl-2-(5Z,8Z,11Z,14Z-eicosatetraenoyl)-sn-glycerol + (9Z)-octadecenoyl-CoA = 1-octadecanoyl-2-(5Z,8Z,11Z,14Z)-eicosatetraenoyl-3-(9Z)-octadecenoyl-sn-glycerol + CoA [RHEA:38307]
  1,2-di-(9Z-octadecenoyl)-glycerol + (9Z)-octadecenoate + H(+) = 1,2,3-tri-(9Z-octadecenoyl)-glycerol + H2O [RHEA:38379]
  all-trans-retinol + hexadecanoyl-CoA = all-trans-retinyl hexadecanoate + CoA [RHEA:38175]
  1-O-(9Z-octadecyl)-3-(9Z-octadecenoyl)-glycerol + (9Z)-octadecenoyl-CoA = 1-O-(9Z-octadecenyl)-2,3-di-(9Z-octadecenoyl)glycerol + CoA [RHEA:55344]
  1,2-di-(9Z-octadecenoyl)-sn-glycerol + hexadecanoyl-CoA = 1,2-di-(9Z)-octadecenoyl-3-hexadecanoyl-sn-glycerol + CoA [RHEA:38163]
  all-trans-retinol + an acyl-CoA = an all-trans-retinyl ester + CoA [RHEA:11488]
Member: retinol O-fatty-acyltransferase (EC 2.3.1.76); diacylglycerol O-acyltransferase (EC 2.3.1.20). Genes: DGAT1 (A0A8C7DK38)
  1-O-(9Z-octadecenyl)-glycerol + (9Z)-octadecenoyl-CoA = 1-O-(9Z-octadecyl)-3-(9Z-octadecenoyl)-glycerol + CoA [RHEA:55340]
  1-octadecanoyl-2-(5Z,8Z,11Z,14Z-eicosatetraenoyl)-sn-glycerol + (9Z)-octadecenoyl-CoA = 1-octadecanoyl-2-(5Z,8Z,11Z,14Z)-eicosatetraenoyl-3-(9Z)-octadecenoyl-sn-glycerol + CoA [RHEA:38307]
  2-(9Z-octadecenoyl)-glycerol + hexadecanoyl-CoA = 1-hexadecanoyl-2-(9Z-octadecenoyl)-sn-glycerol + CoA [RHEA:38071]
  1,2-di-(9Z-octadecenoyl)-glycerol + (9Z)-octadecenoate + H(+) = 1,2,3-tri-(9Z-octadecenoyl)-glycerol + H2O [RHEA:38379]
  hexadecan-1-ol + hexadecanoyl-CoA = hexadecyl hexadecanoate + CoA [RHEA:38167]
  13-cis-retinol + hexadecanoyl-CoA = 13-cis-retinyl hexadecanoate + CoA [RHEA:55296]
  hexadecane-1,2-diol + 2 hexadecanoyl-CoA = 1,2-O,O-dihexadecanoyl-1,2-hexadecanediol + 2 CoA [RHEA:38211]
  1,2-di-(9Z-octadecenoyl)-sn-glycerol + (9Z)-octadecenoyl-CoA = 1,2,3-tri-(9Z-octadecenoyl)-glycerol + CoA [RHEA:38219]
  1,3-di-(9Z-octadecenoyl)-glycerol + (9Z)-octadecenoyl-CoA = 1,2,3-tri-(9Z-octadecenoyl)-glycerol + CoA [RHEA:38435]
  all-trans-retinol + an acyl-CoA = an all-trans-retinyl ester + CoA [RHEA:11488]
  1-O-(9Z-octadecyl)-3-(9Z-octadecenoyl)-glycerol + (9Z)-octadecenoyl-CoA = 1-O-(9Z-octadecenyl)-2,3-di-(9Z-octadecenoyl)glycerol + CoA [RHEA:55344]
  2,3-di-(9Z)-octadecenoyl-sn-glycerol + (9Z)-octadecenoyl-CoA = 1,2,3-tri-(9Z-octadecenoyl)-glycerol + CoA [RHEA:38439]
  an acyl-CoA + a 1,2-diacyl-sn-glycerol = a triacyl-sn-glycerol + CoA [RHEA:10868]
  1,2-di-(9Z-octadecenoyl)-sn-glycerol + hexadecanoyl-CoA = 1,2-di-(9Z)-octadecenoyl-3-hexadecanoyl-sn-glycerol + CoA [RHEA:38163]
  hexadecane-1,2-diol + hexadecanoyl-CoA = 2-hydroxyhexadecyl hexadecanoate + CoA [RHEA:38171]
  all-trans-retinol + hexadecanoyl-CoA = all-trans-retinyl hexadecanoate + CoA [RHEA:38175]
  2-(9Z-octadecenoyl)-glycerol + (9Z)-octadecenoyl-CoA = 1,2-di-(9Z-octadecenoyl)-sn-glycerol + CoA [RHEA:37911]
  1-(9Z-octadecenoyl)-glycerol + (9Z)-octadecenoyl-CoA = 1,2-di-(9Z-octadecenoyl)-glycerol + CoA [RHEA:37915]
